Protein glycosylation in Ostreococcus tauri

Class: Protein modification. Proteins placed by automatic annotation (unreviewed entries).

Member: UDP-N-acetylglucosamine--dolichyl-phosphate N-acetylglucosaminephosphotransferase (EC 2.7.8.15). Genes: OT_ostta13g00580 (A0A090N4K7)
  a di-trans,poly-cis-dolichyl phosphate + UDP-N-acetyl-alpha-D-glucosamine = an N-acetyl-alpha-D-glucosaminyl-diphospho-di-trans,poly-cis-dolichol + UMP [RHEA:13289]
Member: dolichyl-phosphate beta-D-mannosyltransferase (EC 2.4.1.83). Genes: OT_ostta07g04570 (Q014G0)
  a di-trans,poly-cis-dolichyl phosphate + GDP-alpha-D-mannose = a di-trans,poly-cis-dolichyl beta-D-mannosyl phosphate + GDP [RHEA:21184]
Member: dolichyl-diphosphooligosaccharide--protein glycotransferase (EC 2.4.99.18). Genes: OT_ostta05g02820 (A0A090M1F3)
  a di-trans,poly-cis-dolichyl diphosphooligosaccharide + L-asparaginyl-[protein] = N(4)-(oligosaccharide-(1->4)-N-acetyl-beta-D-glucosaminyl-(1->4)-N-acetyl-beta-D-glucosaminyl)-L-asparaginyl-[protein] + a di-trans,poly-cis-dolichyl diphosphate + H(+) [RHEA:22980]
Member: GDP-Man:Man2GlcNAc2-PP-dolichol alpha-1,6-mannosyltransferase (EC 2.4.1.257); GDP-Man:Man1GlcNAc2-PP-dolichol alpha-1,3-mannosyltransferase (EC 2.4.1.132). Genes: OT_ostta02g00860 (A0A090MBI3)
  an alpha-D-Man-(1->3)-beta-D-Man-(1->4)-beta-D-GlcNAc-(1->4)-alpha-D-GlcNAc-diphospho-di-trans,poly-cis-dolichol + GDP-alpha-D-mannose = an alpha-D-Man-(1->3)-[alpha-D-Man-(1->6)]-beta-D-Man-(1->4)-beta-D-GlcNAc-(1->4)-alpha-D-GlcNAc-diphospho-di-trans,poly-cis-dolichol + GDP + H(+) [RHEA:29519]
  a beta-D-Man-(1->4)-beta-D-GlcNAc-(1->4)-alpha-D-GlcNAc-diphospho-di-trans,poly-cis-dolichol + GDP-alpha-D-mannose = an alpha-D-Man-(1->3)-beta-D-Man-(1->4)-beta-D-GlcNAc-(1->4)-alpha-D-GlcNAc-diphospho-di-trans,poly-cis-dolichol + GDP + H(+) [RHEA:29515]
Member: GDP-Man:Man3GlcNAc2-PP-dolichol alpha-1,2-mannosyltransferase (EC 2.4.1.131). Genes: OT_ostta09g00280 (A0A090M3X0)
  an alpha-D-Man-(1->3)-[alpha-D-Man-(1->6)]-beta-D-Man-(1->4)-beta-D-GlcNAc-(1->4)-alpha-D-GlcNAc-diphospho-di-trans,poly-cis-dolichol + 2 GDP-alpha-D-mannose = an alpha-D-Man-(1->2)-alpha-D-Man-(1->2)-alpha-D-Man-(1->3)-[alpha-D-Man-(1->6)]-beta-D-Man-(1->4)-beta-D-GlcNAc-(1->4)-alpha-D-GlcNAc-diphospho-di-trans,poly-cis-dolichol + 2 GDP + 2 H(+) [RHEA:29523]
Member: dolichyl-P-Man:Man7GlcNAc2-PP-dolichol alpha-1,6-mannosyltransferase (EC 2.4.1.260). Genes: OT_ostta14g02510 (A0A096PBU4)
  an alpha-D-Man-(1->2)-alpha-D-Man-(1->2)-alpha-D-Man-(1->3)-[alpha-D-Man-(1->2)-alpha-D-Man-(1->3)-alpha-D-Man-(1->6)]-beta-D-Man-(1->4)-beta-D-GlcNAc-(1->4)-alpha-D-GlcNAc-diphospho-di-trans,poly-cis-dolichol + a di-trans,poly-cis-dolichyl beta-D-mannosyl phosphate = an alpha-D-Man-(1->2)-alpha-D-Man-(1->2)-alpha-D-Man-(1->3)-[alpha-D-Man-(1->2)-alpha-D-Man-(1->3)-[alpha-D-Man-(1->6)]-alpha-D-Man-(1->6)]-beta-D-Man-(1->4)-beta-D-GlcNAc-(1->4)-alpha-D-GlcNAc-diphospho-di-trans,poly-cis-dolichol + a di-trans,poly-cis-dolichyl phosphate + H(+) [RHEA:29535]
Member: ditrans,polycis-polyprenyl diphosphate synthase [(2E,6E)-farnesyl diphosphate specific] (EC 2.5.1.87). Genes: OT_ostta03g00500 (A0A096P7M1)
  n isopentenyl diphosphate + (2E,6E)-farnesyl diphosphate = a di-trans,poly-cis-polyprenyl diphosphate + n diphosphate [RHEA:53008]
Other members. Genes: OT_ostta12g00150 (Q00YD6), OT_ostta01g01530 (A0A090M3I9), OT_ostta02g00030 (A0A090MBD0), OT_ostta04g01000 (A0A090N342), OT_ostta11g01460 (A0A090N4C3), OT_ostta13g00950 (A0A096P7V8)
